Organism: Piedraia hortae CBS 480.64. Proteins placed by automatic annotation (unreviewed entries).

Sub-pathway: N-acetyl-alpha-D-glucosamine 1-phosphate from alpha-D-glucosamine 6-phosphate (route I)
Step 1 of 2: glucosamine-phosphate N-acetyltransferase (EC 2.3.1.4). Genes: K470DRAFT_218746 (A0A6A7BYA1)
  D-glucosamine 6-phosphate + acetyl-CoA = N-acetyl-D-glucosamine 6-phosphate + CoA + H(+) [RHEA:10292]
Step 2 of 2: phosphoacetylglucosamine mutase (EC 5.4.2.3). Genes: K470DRAFT_88490 (A0A6A7BYY7)
  N-acetyl-alpha-D-glucosamine 1-phosphate = N-acetyl-D-glucosamine 6-phosphate [RHEA:23804]

Sub-pathway: alpha-D-glucosamine 6-phosphate from D-fructose 6-phosphate
Step 1 of 1: glutamine--fructose-6-phosphate transaminase (isomerizing) (EC 2.6.1.16). Genes: K470DRAFT_267957 (A0A6A7C7W5)
  D-fructose 6-phosphate + L-glutamine = D-glucosamine 6-phosphate + L-glutamate [RHEA:13237]

Not placed at a step:
Other members. Genes: K470DRAFT_247864 (A0A6A7BZW6)

Pathway: UDP-N-acetyl-alpha-D-glucosamine biosynthesis (nucleotide-sugar biosynthesis) in Piedraia hortae CBS 480.64.
